# Butanoate metabolism - Mycolicibacterium farcinogenes
KEGG pathway mfg00650
Organism: Mycolicibacterium farcinogenes (Prokaryotes > Bacteria > Actinomycetota > Mycolicibacterium)
Derived from the reference map by orthology, which does not show that the pathway is active here.
Class: Metabolism > Carbohydrate metabolism

GABA (gamma-Aminobutyrate) shunt (module M00027, complete in this genome):
1) L-Glutamate => 4-Aminobutanoate. L-Glutamate <=> 4-Aminobutanoate + CO2 (R00261, EC 4.1.1.15). Catalysed by glutamate decarboxylase: K6L26_24665.
2) 4-Aminobutanoate <=> Succinate semialdehyde. 4-Aminobutanoate + 2-Oxoglutarate <=> Succinate semialdehyde + L-Glutamate (R01648, EC 2.6.1.19). Catalysed by 4-aminobutyrate aminotransferase / (S)-3-amino-2-methylpropionate transaminase / 5-aminovalerate transaminase: gabT (K6L26_18690), gabT (K6L26_24745), gabT (K6L26_28925).
3) Succinate semialdehyde => Succinate. Succinate semialdehyde + NAD+ + H2O <=> Succinate + NADH + H+ (R00713, EC 1.2.1.16). Catalysed by succinate-semialdehyde dehydrogenase / glutarate-semialdehyde dehydrogenase: K6L26_02635, K6L26_05860, K6L26_07580, K6L26_24800, K6L26_28920. Alternatively: Succinate semialdehyde + NADP+ + H2O <=> Succinate + NADPH + H+ (R00714, EC 1.2.1.16, 1.2.1.79). Catalysed by succinate-semialdehyde dehydrogenase / glutarate-semialdehyde dehydrogenase: K6L26_02635, K6L26_05860, K6L26_07580, K6L26_24800, K6L26_28920.

Ketone body biosynthesis, acetyl-CoA => acetoacetate/3-hydroxybutyrate/acetone (module M00088, partly present):
1) Acetyl-CoA <=> Acetoacetyl-CoA. 2 Acetyl-CoA <=> CoA + Acetoacetyl-CoA (R00238, EC 2.3.1.9). Catalysed by acetyl-CoA C-acetyltransferase: K6L26_05805, K6L26_06675, K6L26_07695, K6L26_08800, K6L26_10525, K6L26_10835, K6L26_13765, K6L26_15500, K6L26_21675, K6L26_21750, K6L26_22915, K6L26_29900.
2) Acetoacetyl-CoA + Acetyl-CoA => (S)-3-Hydroxy-3-methylglutaryl-CoA. Reaction R01978. No gene is listed for this step.
3) (S)-3-Hydroxy-3-methylglutaryl-CoA => Acetoacetate + Acetyl-CoA. (S)-3-Hydroxy-3-methylglutaryl-CoA <=> Acetyl-CoA + Acetoacetate (R01360, EC 4.1.3.4). Catalysed by hydroxymethylglutaryl-CoA lyase: K6L26_22370.
4) Acetoacetate <=> (R)-3-Hydroxybutanoate. (R)-3-Hydroxybutanoate + NAD+ <=> Acetoacetate + NADH + H+ (R01361, EC 1.1.1.30). Catalysed by 3-hydroxybutyrate dehydrogenase: K6L26_05450.
5) From the product of step 3: Acetoacetate => Acetone. Reaction R01366. No gene is listed for this step.

Further reactions:
- Acetoacetate <=> Acetoacetyl-CoA. Succinyl-CoA + Acetoacetate <=> Succinate + Acetoacetyl-CoA (R00410, EC 2.8.3.5). Catalysed by 3-oxoacid CoA-transferase subunit A: K6L26_22905; 3-oxoacid CoA-transferase subunit B: K6L26_22900.
- Acetoacetate => Acetoacetyl-CoA. ATP + Acetoacetate + CoA <=> AMP + Diphosphate + Acetoacetyl-CoA (R01357, EC 6.2.1.16). Catalysed by acetoacetyl-CoA synthetase: K6L26_05455.
- Succinate <=> Fumarate. Quinone + Succinate <=> Hydroquinone + Fumarate (R02164, EC 1.3.5.1). Catalysed by succinate dehydrogenase flavoprotein subunit: sdhA (K6L26_24120), K6L26_29755; succinate dehydrogenase iron-sulfur subunit: K6L26_24125, K6L26_29760; succinate dehydrogenase cytochrome b subunit: sdhC (K6L26_24110); succinate dehydrogenase membrane anchor subunit: K6L26_24115.
- (R)-Malate <=> Pyruvate. (R)-Malate + NAD+ <=> Pyruvate + CO2 + NADH + H+ (R00215, EC 1.1.1.83). Catalysed by tartrate dehydrogenase/decarboxylase / D-malate dehydrogenase: K6L26_29160.
- Pyruvate => (S)-2-Acetolactate. (S)-2-Acetolactate + CO2 <=> 2 Pyruvate (R00226, EC 2.2.1.6). Catalysed by acetolactate synthase I/II/III large subunit: K6L26_13005, K6L26_20935, K6L26_25210; acetolactate synthase I/III small subunit: ilvN (K6L26_20930).
- (R)-Acetoin <=> (R,R)-Butane-2,3-diol. (R,R)-Butane-2,3-diol + NAD+ <=> (R)-Acetoin + NADH + H+ (R02946, EC 1.1.1.4). Catalysed by (R,R)-butanediol dehydrogenase / meso-butanediol dehydrogenase / diacetyl reductase: K6L26_09990, K6L26_19315; meso-butanediol dehydrogenase / (S,S)-butanediol dehydrogenase / diacetyl reductase: K6L26_17880.
- Diacetyl => (R)-Acetoin. (R)-Acetoin + NAD+ <=> Diacetyl + NADH + H+ (R02855, EC 1.1.1.303). Catalysed by (R,R)-butanediol dehydrogenase / meso-butanediol dehydrogenase / diacetyl reductase: K6L26_09990, K6L26_19315; meso-butanediol dehydrogenase / (S,S)-butanediol dehydrogenase / diacetyl reductase: K6L26_17880.
- Diacetyl => (S)-Acetoin. Diacetyl + NADH + H+ <=> (S)-Acetoin + NAD+ (R09078, EC 1.1.1.304). Catalysed by meso-butanediol dehydrogenase / (S,S)-butanediol dehydrogenase / diacetyl reductase: K6L26_17880.
- (S)-Acetoin <=> (S,S)-Butane-2,3-diol. (S,S)-Butane-2,3-diol + NAD+ <=> (S)-Acetoin + NADH + H+ (R03707, EC 1.1.1.76). Catalysed by meso-butanediol dehydrogenase / (S,S)-butanediol dehydrogenase / diacetyl reductase: K6L26_17880.
- Pyruvate => Acetyl-CoA. 2 Reduced ferredoxin + Acetyl-CoA + CO2 + 2 H+ <=> 2 Oxidized ferredoxin + Pyruvate + CoA (R01196, EC 1.2.7.11). Catalysed by 2-oxoglutarate/2-oxoacid ferredoxin oxidoreductase subunit alpha: K6L26_12030; 2-oxoglutarate/2-oxoacid ferredoxin oxidoreductase subunit beta: K6L26_12035.
- Butanal => Butanoyl-CoA. Butanal + CoA + NAD+ <=> Butanoyl-CoA + NADH + H+ (R01172, EC 1.2.1.10). Catalysed by acetaldehyde dehydrogenase: K6L26_05670.
- Crotonoyl-CoA <=> (S)-3-Hydroxybutanoyl-CoA. (S)-3-Hydroxybutanoyl-CoA <=> Crotonoyl-CoA + H2O (R03026, EC 4.2.1.17). Catalysed by enoyl-CoA hydratase: K6L26_08780, K6L26_11580, K6L26_17780, K6L26_21115; 3-hydroxyacyl-CoA dehydrogenase / enoyl-CoA hydratase / 3-hydroxybutyryl-CoA epimerase: K6L26_06680.
- (S)-3-Hydroxybutanoyl-CoA <=> Acetoacetyl-CoA. (S)-3-Hydroxybutanoyl-CoA + NAD+ <=> Acetoacetyl-CoA + NADH + H+ (R01975, EC 1.1.1.35). Catalysed by 3-hydroxyacyl-CoA dehydrogenase / enoyl-CoA hydratase / 3-hydroxybutyryl-CoA epimerase: K6L26_06680.
- (S)-3-Hydroxybutanoyl-CoA <=> Acetoacetyl-CoA. (S)-3-Hydroxybutanoyl-CoA + NADP+ <=> Acetoacetyl-CoA + NADPH + H+ (R01976, EC 1.1.1.157). Catalysed by 3-hydroxybutyryl-CoA dehydrogenase: K6L26_27045.
- (S)-3-Hydroxybutanoyl-CoA <=> (R)-3-Hydroxybutanoyl-CoA (R03276, EC 5.1.2.3). Catalysed by 3-hydroxyacyl-CoA dehydrogenase / enoyl-CoA hydratase / 3-hydroxybutyryl-CoA epimerase: K6L26_06680.
- meso-2,3-Butanediol <=> (S)-Acetoin. meso-2,3-Butanediol + NAD+ <=> (S)-Acetoin + NADH + H+ (R10504, EC 1.1.1.-). Catalysed by (R,R)-butanediol dehydrogenase / meso-butanediol dehydrogenase / diacetyl reductase: K6L26_09990, K6L26_19315.
- meso-2,3-Butanediol <=> (R)-Acetoin. meso-2,3-Butanediol + NAD+ <=> (R)-Acetoin + NADH + H+ (R10505, EC 1.1.1.-). Catalysed by meso-butanediol dehydrogenase / (S,S)-butanediol dehydrogenase / diacetyl reductase: K6L26_17880.

Modules complete in this genome:
- GABA (gamma-Aminobutyrate) shunt (M00027)
